Organism: Nocardioides ginsengisegetis. Proteins placed by automatic annotation (unreviewed entries).

Member: glycine hydroxymethyltransferase (EC 2.1.2.1). Genes: glyA (FB382_001288, A0A7W3IYJ9)
  (6R)-5,10-methylene-5,6,7,8-tetrahydrofolate + glycine + H2O = (6S)-5,6,7,8-tetrahydrofolate + L-serine [RHEA:15481]
Member: methylenetetrahydrofolate reductase (NADH) (EC 1.5.1.54); methylenetetrahydrofolate reductase [NAD(P)H] (EC 1.5.1.20). Genes: FB382_002221 (A0A7W3J0F4)
  (6S)-5-methyl-5,6,7,8-tetrahydrofolate + NAD(+) = (6R)-5,10-methylene-5,6,7,8-tetrahydrofolate + NADH + H(+) [RHEA:19821]
Member: methenyltetrahydrofolate cyclohydrolase (EC 3.5.4.9); methylenetetrahydrofolate dehydrogenase (NADP(+)) (EC 1.5.1.5). Genes: folD (FB382_000510, A0A7W3IX80)
  (6R)-5,10-methenyltetrahydrofolate + H2O = (6R)-10-formyltetrahydrofolate + H(+) [RHEA:23700]
  (6R)-5,10-methylene-5,6,7,8-tetrahydrofolate + NADP(+) = (6R)-5,10-methenyltetrahydrofolate + NADPH [RHEA:22812]

Pathway: tetrahydrofolate interconversion (one-carbon metabolism) in Nocardioides ginsengisegetis.
